7,8-dihydroneopterin triphosphate biosynthesis in Streptomyces zinciresistens K42

Class: Cofactor biosynthesis. Proteins placed by automatic annotation (unreviewed entries).

Sub-pathway: 7,8-dihydroneopterin triphosphate from GTP
Step 1 of 1: GTP cyclohydrolase I (EC 3.5.4.16). Genes: SZN_00995 (G2G3Z8), folE (SZN_06686, G2G775), folE (SZN_25315, G2GHS4)
  GTP + H2O = 7,8-dihydroneopterin 3'-triphosphate + formate + H(+) [RHEA:17473]
